Glycosaminoglycan biosynthesis - heparan sulfate / heparin - Dreissena polymorpha (zebra mussel)
KEGG pathway dpol00534
Organism: Dreissena polymorpha (zebra mussel) (Eukaryotes > Animals > other Protostomes > Mollusks)
Derived from the reference map by orthology, which does not show that the pathway is active here.
Class: Metabolism > Glycan biosynthesis and metabolism

Glycosaminoglycan biosynthesis, linkage tetrasaccharide (module M00057, complete in this genome)
(1) [Protein]-L-serine => (Xyl)1 (Ser)1. UDP-D-xylose + [Protein]-L-serine <=> UDP + G00154 (R05925, EC 2.4.2.26). Catalysed by protein xylosyltransferase: 127868774.
(2) (Xyl)1 (Ser)1 => (Gal)1 (Xyl)1 (Ser)1. UDP-D-galactose + G00154 <=> UDP + G00155 (R05926, EC 2.4.1.133). Catalysed by xylosylprotein 4-beta-galactosyltransferase: 127841918.
(3) (Gal)1 (Xyl)1 (Ser)1 => (Gal)2 (Xyl)1 (Ser)1. UDP-D-galactose + G00155 <=> UDP + G00156 (R05927, EC 2.4.1.134). Catalysed by galactosylxylosylprotein 3-beta-galactosyltransferase: 127832442.
(4) (Gal)2 (Xyl)1 (Ser)1 => (Gal)2 (GlcA)1 (Xyl)1 (Ser)1. UDP-D-glucuronate + G00156 <=> UDP + G00157 (R05928, EC 2.4.1.135). Catalysed by galactosylgalactosylxylosylprotein 3-beta-glucuronosyltransferase 3: 127874690.

Glycosaminoglycan biosynthesis, heparan sulfate backbone (module M00059, complete in this genome)
(1) (Gal)2 (GlcA)1 (Xyl)1 (Ser)1 => (Gal)2 (GlcA)1 (GlcNAc)1 (Xyl)1 (Ser)1. UDP-N-acetyl-D-glucosamine + G00157 <=> UDP + G00162 (R05930, EC 2.4.1.223). Catalysed by alpha-1,4-N-acetylglucosaminyltransferase EXTL3: 127848267, 127877490.
(2) (Gal)2 (GlcA)1 (GlcNAc)1 (Xyl)1 (Ser)1 => (Gal)2 (GlcA)2 (GlcNAc)1 (Xyl)1 (Ser)1. UDP-D-glucuronate + G00162 <=> UDP + G00163 (R05935, EC 2.4.1.225). Catalysed by glucuronyl/N-acetylglucosaminyl transferase EXT1: 127857791; glucuronyl/N-acetylglucosaminyl transferase EXT2: 127850329.
(3) (Gal)2 (GlcA)2 (GlcNAc)1 (Xyl)1 (Ser)1 => (Gal)2 (GlcA)2 (GlcNAc)2 (Xyl)1 (Ser)1. UDP-N-acetyl-D-glucosamine + G00163 <=> UDP + G00164 (R05936, EC 2.4.1.224). Catalysed by alpha-1,4-N-acetylglucosaminyltransferase EXTL3: 127848267, 127877490.

Further reactions
* G00164 + UDP-D-glucuronate <=> G00165 + UDP (R10138, EC 2.4.1.225). Catalysed by glucuronyl/N-acetylglucosaminyl transferase EXT1: 127857791; glucuronyl/N-acetylglucosaminyl transferase EXT2: 127850329.
* G00165 + UDP-N-acetyl-D-glucosamine <=> G13062 + UDP (R10139, EC 2.4.1.224). Catalysed by glucuronyl/N-acetylglucosaminyl transferase EXT1: 127857791; glucuronyl/N-acetylglucosaminyl transferase EXT2: 127850329.

Other genes on the map
* 127868750: bifunctional heparan sulfate N-deacetylase/N-sulfotransferase-like [K02577; EC 3.5.1.-, 2.8.2.8]
* 127867599: D-glucuronyl C5-epimerase B-like [K01793; EC 5.1.3.17]
* 127867600: D-glucuronyl C5-epimerase B-like [K01793; EC 5.1.3.17]
* 127838769: heparan sulfate 2-O-sulfotransferase 1-like [K02513; EC 2.8.2.-]
* 127839861: heparan sulfate 2-O-sulfotransferase 1-like [K02513; EC 2.8.2.-]
* 127834391: heparan-sulfate 6-O-sulfotransferase 1-A-like isoform X1 [K02514; EC 2.8.2.-]
* 127835248: heparan-sulfate 6-O-sulfotransferase 2-like [K08102; EC 2.8.2.-]
* 127847998: heparan sulfate glucosamine 3-O-sulfotransferase 1-like [K01024; EC 2.8.2.23]
* 127850534: heparan sulfate glucosamine 3-O-sulfotransferase 1-like isoform X1 [K01024; EC 2.8.2.23]
* 127873659: heparan sulfate glucosamine 3-O-sulfotransferase 1-like [K01024; EC 2.8.2.23]
* 127870030: heparan sulfate glucosamine 3-O-sulfotransferase 2-like [K07808; EC 2.8.2.29]
* 127870036: heparan sulfate glucosamine 3-O-sulfotransferase 2-like [K07808; EC 2.8.2.29]
* 127870254: heparan sulfate glucosamine 3-O-sulfotransferase 6-like [K07809; EC 2.8.2.30]
* 127847999: heparan sulfate glucosamine 3-O-sulfotransferase 5-like [K08104; EC 2.8.2.23]
* 127873661: heparan sulfate glucosamine 3-O-sulfotransferase 5-like [K08104; EC 2.8.2.23]

Modules complete in this genome
* Glycosaminoglycan biosynthesis, linkage tetrasaccharide (M00057)
* Glycosaminoglycan biosynthesis, heparan sulfate backbone (M00059)
